L-serine biosynthesis in Thermobacillus composti KWC4

Class: Amino-acid biosynthesis. Proteins placed by automatic annotation (unreviewed entries).

Sub-pathway: L-serine from 3-phospho-D-glycerate
Step 1 of 3: phosphoglycerate dehydrogenase (EC 1.1.1.95); 2-oxoglutarate reductase (EC 1.1.1.399). Genes: Theco_1887 (L0EDX3)
  (2R)-3-phosphoglycerate + NAD(+) = 3-phosphooxypyruvate + NADH + H(+) [RHEA:12641]
  (R)-2-hydroxyglutarate + NAD(+) = 2-oxoglutarate + NADH + H(+) [RHEA:49612]
Step 2 of 3: phosphoserine transaminase (EC 2.6.1.52). Genes: serC (Theco_2690, L0EHY1)
  O-phospho-L-serine + 2-oxoglutarate = 3-phosphooxypyruvate + L-glutamate [RHEA:14329]
  4-(phosphooxy)-L-threonine + 2-oxoglutarate = (R)-3-hydroxy-2-oxo-4-phosphooxybutanoate + L-glutamate [RHEA:16573]
